Nucleotide Salvage Pathway in Orrella dioscoreae
Subsystem of EMBL GEMs Orrella dioscoreae, a genome-scale metabolic model of Orrella dioscoreae. It holds 82 reactions and 55 genes.
The model file names no subsystems; reactions are grouped by the subsystem or pathway that their identifiers have in BiGG, VMH, KEGG or MetaCyc, so a group may be only a fragment of its pathway.

1. 2',3'-cyclic-nucleotide phosphodiesterase (UMP) (periplasm) (23PDE2pp), EC 3.1.4.16
   2',3'-Cyclic UMP + H2O → 3'-UMP + H+  (periplasm)
   Genes: WP_082985444.1 or WP_082985445.1

2. 3'-nucleotidase (UMP) (periplasm) (3NTD2pp), EC 3.1.3.6
   3'-UMP + H2O → Phosphate + Uridine  (periplasm)
   Genes: WP_082985445.1

3. 2',3'-cyclic-nucleotide phosphodiesterase (CMP) (periplasm) (23PDE4pp), EC 3.1.4.16
   2',3'-Cyclic CMP + H2O → 3'-cmp + H+  (periplasm)
   Genes: WP_082985444.1 or WP_082985445.1

4. 3'-nucleotidase (CMP) (periplasm) (3NTD4pp), EC 3.1.3.6
   3'-cmp + H2O → Cytidine + Phosphate  (periplasm)
   Genes: WP_082985444.1 or WP_082985445.1

5. 2',3'-cyclic-nucleotide phosphodiesterase (AMP) (periplasm) (23PDE7pp), EC 3.1.4.16
   2',3'-Cyclic AMP + H2O → 3'-AMP + H+  (periplasm)
   Genes: WP_082985444.1 or WP_082985445.1

6. 3'-nucleotidase (AMP) (periplasm) (3NTD7pp), EC 3.1.3.6
   3'-AMP + H2O → Adenosine + Phosphate  (periplasm)
   Genes: WP_082985444.1 or WP_082985445.1

7. 2',3'-cyclic-nucleotide phosphodiesterase (GMP) (periplasm) (23PDE9pp), EC 3.1.4.16
   2',3'-Cyclic GMP + H2O → 3'-GMP + H+  (periplasm)
   Genes: WP_082985444.1 or WP_082985445.1

8. 3'-nucleotidase (GMP) (periplasm) (3NTD9pp), EC 3.1.3.6
   3'-GMP + H2O → Guanosine + Phosphate  (periplasm)
   Genes: WP_082985444.1 or WP_082985445.1

9. Adenylate kinase (ADK1), EC 2.7.4.3
   AMP + ATP ⇌ 2 ADP  (cytosol)
   Genes: WP_067753401.1

10. Adenylate cyclase (ADNCYC), EC 4.6.1.1
   ATP → CAMP + Diphosphate  (cytosol)
   Genes: WP_098020824.1

11. 3',5'-cyclic-nucleotide phosphodiesterase (PDE1), EC 3.1.4.53
   CAMP + H2O → AMP + H+  (cytosol)
   Genes: WP_067753582.1 or WP_067754501.1 or WP_082985208.1 or WP_082985376.1

12. ADPribose diphosphatase (ADPRDP), EC 3.6.1.13
   ADPribose + H2O → AMP + 2 H+ + Alpha-D-Ribose 5-phosphate  (cytosol)
   Genes: WP_067750543.1 or WP_067755347.1

13. AMP nucleosidase (AMPN), EC 3.2.2.4
   AMP + H2O → Adenine + Alpha-D-Ribose 5-phosphate  (cytosol)
   Genes: WP_067754810.1

14. Adenine phosphoribosyltransferase (ADPT), EC 2.4.2.8
   Adenine + 5-Phospho-alpha-D-ribose 1-diphosphate → AMP + Diphosphate  (cytosol)
   Genes: WP_067756429.1

15. Ap4A synthetase (AP4AS), EC 2.7.7
   2 ATP + H+ → P1,P4-Bis(5'-adenosyl) tetraphosphate + Diphosphate  (cytosol)
   Genes: WP_067753203.1

16. Ap4A hydrolase (AP4AH), EC 3.6.1.41
   P1,P4-Bis(5'-adenosyl) tetraphosphate + H2O → 2 ADP + 2 H+  (cytosol)
   Genes: WP_067756699.1

17. ATP amine hydrolysis (spontaneous) (ATPHs), EC 3.5.4.18
   ATP + H+ + H2O → ITP + Ammonium  (cytosol)
   Genes: none (spontaneous)

18. Nucleoside-triphosphatase (ITP) (NTP10), EC 3.6.1.5
   H2O + ITP → H+ + IDP + Phosphate  (cytosol)
   Genes: WP_067759588.1

19. Nucleoside triphosphate pyrophosphorylase (itp) (NTPP9), EC 3.6.1.8
   H2O + ITP → H+ + IMP + Diphosphate  (cytosol)
   Genes: WP_067749279.1

20. 5'-nucleotidase (IMP) (NTD11), EC 3.1.3.5
   H2O + IMP → Inosine + Phosphate  (cytosol)
   Genes: WP_067751028.1

21. Insosine kinase (INSK), EC 2.7.1.73
   ATP + Inosine → ADP + H+ + IMP  (cytosol)

22. Cytosine deaminase (CSND), EC 3.5.4.1
   Cytosine + H+ + H2O → Ammonium + Uracil  (cytosol)
   Genes: WP_067751067.1

23. Dihydrouracil dehydrogenase (NAD) (DURADx), EC 1.3.1.1
   5,6-dihydrouracil + NAD+ ⇌ H+ + NADH + Uracil  (cytosol)

24. Uracil phosphoribosyltransferase (UPPRT), EC 2.4.2.9
   5-Phospho-alpha-D-ribose 1-diphosphate + Uracil → Diphosphate + UMP  (cytosol)
   Genes: WP_067755588.1 or WP_067756710.1

25. 5'-nucleotidase (UMP) (NTD2), EC 3.1.3.5
   H2O + UMP → Phosphate + Uridine  (cytosol)
   Genes: WP_067751028.1 or WP_067756378.1 or WP_082985445.1

26. Uridine kinase (GTP:Uridine) (URIK2), EC 2.7.1.48
   GTP + Uridine → GDP + H+ + UMP  (cytosol)

27. UMP kinase (UMPK), EC 2.7.4.4
   ATP + UMP ⇌ ADP + UDP  (cytosol)
   Genes: WP_067749483.1 or WP_067759642.1

28. Cytidylate kinase (CMP) (CYTK1), EC 2.7.4.25
   ATP + CMP ⇌ ADP + CDP  (cytosol)
   Genes: WP_067759642.1

29. Nucleoside-diphosphate kinase (ATP:CDP) (NDPK3), EC 2.7.4.6
   ATP + CDP ⇌ ADP + CTP  (cytosol)
   Genes: WP_067760065.1

30. Nucleoside-triphosphatase (CTP) (NTP5), EC 3.6.1.5
   CTP + H2O → CDP + H+ + Phosphate  (cytosol)
   Genes: WP_067759588.1

31. Ribonucleoside-diphosphate reductase (CDP) (RNDR3), EC 1.17.4.1
   CDP + Reduced thioredoxin → DCDP + H2O + Oxidized thioredoxin  (cytosol)
   Genes: WP_067760149.1 or (WP_067749566.1 and WP_067749568.1)

32. Cytidylate kinase (dCMP) (CYTK2), EC 2.7.4.25
   ATP + DCMP ⇌ ADP + DCDP  (cytosol)
   Genes: WP_067759642.1

33. Nucleoside-diphosphate kinase (ATP:dCDP) (NDPK7), EC 2.7.4.6
   ATP + DCDP ⇌ ADP + DCTP  (cytosol)
   Genes: WP_067760065.1

34. DCTP deaminase (DCTPD), EC 3.5.4.13
   DCTP + H+ + H2O → DUTP + Ammonium  (cytosol)
   Genes: WP_067754489.1

35. DUTP diphosphatase (DUTPDP), EC 3.6.1.23
   DUTP + H2O → DUMP + H+ + Diphosphate  (cytosol)
   Genes: WP_067752891.1

36. 5'-nucleotidase (dUMP) (NTD1), EC 3.1.3.89
   DUMP + H2O → Deoxyuridine + Phosphate  (cytosol)
   Genes: WP_067751028.1 or WP_082985445.1

37. Deoxyuridine kinase (ATP:Deoxyuridine) (DURIK1), EC 2.7.1.21
   ATP + Deoxyuridine → ADP + DUMP + H+  (cytosol)

38. Thymidylate synthase (TMDS), EC 2.1.1.45
   DUMP + 5,10-Methylenetetrahydrofolate → 7,8-Dihydrofolate + DTMP  (cytosol)
   Genes: WP_067754570.1 or WP_067758738.1

39. DTMP kinase (DTMPK), EC 2.7.4.9
   ATP + DTMP ⇌ ADP + DTDP  (cytosol)
   Genes: WP_067749396.1

40. Nucleoside-diphosphate kinase (ATP:dTDP) (NDPK4), EC 2.7.4.6
   ATP + DTDP ⇌ ADP + DTTP  (cytosol)
   Genes: WP_067760065.1

41. 5'-nucleotidase (dTMP) (NTD5), EC 3.1.3.89
   DTMP + H2O → Phosphate + Thymidine  (cytosol)
   Genes: WP_067751028.1 or WP_082985445.1

42. Thymidine kinase (ATP:thymidine) (TMDK1), EC 2.7.1.21
   ATP + Thymidine → ADP + DTMP + H+  (cytosol)

43. Uridylate kinase (dUMP) (URIDK2r), EC 2.7.4.9
   ATP + DUMP ⇌ ADP + DUDP  (cytosol)
   Genes: WP_067749483.1

44. Nucleoside-diphosphate kinase (ATP:dUDP) (NDPK6), EC 2.7.4.6
   ATP + DUDP ⇌ ADP + DUTP  (cytosol)
   Genes: WP_067760065.1

45. Nucleoside triphosphate pyrophosphorylase (dctp) (NTPP3), EC 3.6.1.65
   DCTP + H2O → DCMP + H+ + Diphosphate  (cytosol)
   Genes: WP_067750624.1

46. 5'-nucleotidase (dCMP) (NTD3), EC 3.1.3.89
   DCMP + H2O → Deoxycytidine + Phosphate  (cytosol)
   Genes: WP_067751028.1 or WP_082985445.1

47. Nucleoside triphosphate pyrophosphorylase (ctp) (NTPP4), EC 3.6.1.8
   CTP + H2O → CMP + H+ + Diphosphate  (cytosol)
   Genes: WP_067750624.1

48. Deoxyadenylate kinase (DADK), EC 2.7.4.3
   ATP + DAMP ⇌ ADP + DADP  (cytosol)
   Genes: WP_067753401.1 or WP_067757534.1

49. Nucleoside-diphosphate kinase (ATP:dADP) (NDPK8), EC 2.7.4.6
   ATP + DADP ⇌ ADP + DATP  (cytosol)
   Genes: WP_067760065.1

50. DATP amine hydrolysis (spontaneous) (DATPHs)
   DATP + H+ + H2O → DITP + Ammonium  (cytosol)
   Genes: none (spontaneous)

51. Nucleoside triphosphate pyrophosphorylase (ditp) (NTPP10), EC 3.6.1.66
   DITP + H2O → DIMP + H+ + Diphosphate  (cytosol)
   Genes: WP_067749279.1

52. 5'-nucleotidase (dIMP) (NTD12)
   DIMP + H2O → Deoxyinosine + Phosphate  (cytosol)
   Genes: WP_067751028.1

53. Purine-nucleoside phosphorylase (Deoxyinosine) (PUNP6), EC 2.4.2.4
   Deoxyinosine + Phosphate ⇌ 2-Deoxy-D-ribose 1-phosphate + Hypoxanthine  (cytosol)

54. Hypoxanthine dehydrogenase (HXAND), EC 1.17.1.4
   H2O + Hypoxanthine + NAD+ → H+ + NADH + Xanthine  (cytosol)
   Genes: WP_067754238.1 or WP_067755826.1 or WP_067758958.1

55. Xanthine dehydrogenase (XAND), EC 1.17.1.4
   H2O + NAD+ + Xanthine → H+ + NADH + Urate  (cytosol)
   Genes: WP_067754238.1 or WP_067755826.1 or WP_067758958.1

56. Diguanylate cyclase (DGUNC)
   2 GTP → 2 Diphosphate + Cyclic diguanosine monophosphate  (cytosol)
   Genes: WP_067748990.1 or WP_067748993.1 or WP_067749101.1 or WP_067751103.1 or WP_067751168.1 or WP_067752217.1 or WP_067753725.1 or WP_067754501.1 or WP_067754503.1 or WP_067757138.1 or WP_067757657.1 or WP_082985106.1 or WP_082985309.1 or WP_082985485.1 or WP_098021043.1

57. GTP amine hydrolysis (spontaneous) (GTPHs)
   GTP + H+ + H2O → Ammonium + XTP  (cytosol)
   Genes: none (spontaneous)

58. Nucleoside triphosphate pyrophosphorylase (xtp) (NTPP11), EC 3.6.1.66
   H2O + XTP → H+ + Diphosphate + Xanthosine 5'-phosphate  (cytosol)
   Genes: WP_067749279.1

59. 5'-nucleotidase (XMP) (NTD10), EC 3.1.3.5
   H2O + Xanthosine 5'-phosphate → Phosphate + Xanthosine  (cytosol)
   Genes: WP_067751028.1 or WP_082985445.1

60. Guanylate cyclase (GUACYC), EC 4.6.1.2
   GTP → 3',5'-Cyclic GMP + Diphosphate  (cytosol)
   Genes: WP_098020824.1

61. 3',5'-cyclic-nucleotide phosphodiesterase (PDE4), EC 3.1.4.35
   3',5'-Cyclic GMP + H2O → GMP + H+  (cytosol)
   Genes: WP_067753582.1 or WP_067754501.1 or WP_082985376.1

62. Guanylate kinase (GMP:ATP) (GK1), EC 2.7.4.8
   ATP + GMP ⇌ ADP + GDP  (cytosol)
   Genes: WP_074046763.1

63. 5'-nucleotidase (GMP) (NTD9), EC 3.1.3.5
   GMP + H2O → Guanosine + Phosphate  (cytosol)
   Genes: WP_067751028.1 or WP_082985445.1

64. Guanosine kinase (GSNK), EC 2.7.1.73
   ATP + Guanosine → ADP + GMP + H+  (cytosol)

65. Linear diguanylate phosphodiesterase (LDGUNPD)
   H2O + 5-Phosphoguanylyl(3->5)guanosine → 2 GMP + H+  (cytosol)

66. Nucleoside-diphosphate kinase (ATP:GDP) (NDPK1), EC 2.7.4.6
   ATP + GDP ⇌ ADP + GTP  (cytosol)
   Genes: WP_067760065.1

67. Nucleoside-diphosphate kinase (ATP:UDP) (NDPK2), EC 2.7.4.6
   ATP + UDP ⇌ ADP + UTP  (cytosol)
   Genes: WP_067760065.1

68. Nicotinate-nucleotide adenylyltransferase (NNATr), EC 2.7.7.18
   ATP + H+ + Nicotinate D-ribonucleotide ⇌ Deamino-NAD+ + Diphosphate  (cytosol)
   Genes: WP_067750543.1 or WP_067755151.1

69. 5'-nucleotidase (CMP) (NTD4), EC 3.1.3.91
   CMP + H2O → Cytidine + Phosphate  (cytosol)
   Genes: WP_067751028.1 or WP_067756378.1 or WP_082985445.1

70. 5'-nucleotidase (dAMP) (NTD6), EC 3.1.3.89
   DAMP + H2O → Deoxyadenosine + Phosphate  (cytosol)
   Genes: WP_067751028.1 or WP_082985445.1

71. 5'-nucleotidase (AMP) (NTD7), EC 3.1.3.5
   AMP + H2O → Adenosine + Phosphate  (cytosol)
   Genes: WP_067751028.1 or WP_082985445.1

72. Adenosine kinase (ADNK1), EC 2.7.1.74
   Adenosine + ATP → ADP + AMP + H+  (cytosol)
   Genes: WP_067749556.1

73. Nucleoside-triphosphatase (GTP) (NTP3), EC 3.6.5.6
   GTP + H2O → GDP + H+ + Phosphate  (cytosol)
   Genes: WP_067759588.1

74. Nucleoside triphosphate pyrophosphorylase (gtp) (NTPP2), EC 3.6.1.8
   GTP + H2O → GMP + H+ + Diphosphate  (cytosol)
   Genes: WP_067750624.1

75. Ribonucleoside-diphosphate reductase (ADP) (RNDR1), EC 1.17.4.1
   ADP + Reduced thioredoxin → DADP + H2O + Oxidized thioredoxin  (cytosol)
   Genes: WP_067760149.1 or (WP_067749566.1 and WP_067749568.1)

76. Ribonucleoside-diphosphate reductase (GDP) (RNDR2), EC 1.17.4.1
   GDP + Reduced thioredoxin → DGDP + H2O + Oxidized thioredoxin  (cytosol)
   Genes: WP_067760149.1 or (WP_067749566.1 and WP_067749568.1)

77. Deoxyguanylate kinase (dGMP:ATP) (DGK1), EC 2.7.4.8
   ATP + DGMP ⇌ ADP + DGDP  (cytosol)
   Genes: WP_074046763.1

78. Nucleoside-diphosphate kinase (ATP:dGDP) (NDPK5), EC 2.7.4.6
   ATP + DGDP ⇌ ADP + DGTP  (cytosol)
   Genes: WP_067760065.1

79. Nucleoside triphosphate pyrophosphorylase (dgtp) (NTPP1), EC 3.6.1.19
   DGTP + H2O → DGMP + H+ + Diphosphate  (cytosol)
   Genes: WP_067750624.1

80. 5'-nucleotidase (dGMP) (NTD8), EC 3.1.3.89
   DGMP + H2O → Deoxyguanosine + Phosphate  (cytosol)
   Genes: WP_067751028.1 or WP_082985445.1

81. Nucleoside triphosphate tripolyhydrolase (NTPTP1), EC 3.1.5.1
   DGTP + H2O → Deoxyguanosine + Inorganic triphosphate  (cytosol)
   Genes: WP_082985458.1

82. Ribonucleoside-diphosphate reductase (UDP) (RNDR4), EC 1.17.4.1
   Reduced thioredoxin + UDP → DUDP + H2O + Oxidized thioredoxin  (cytosol)
   Genes: WP_067760149.1 or (WP_067749566.1 and WP_067749568.1)